Path2Models BMID000000140573: Atrazine degradation
Organism: Coccidioides posadasii (strain C735)
1 reaction and 1 gene.
The model assigns no subsystems; reactions are grouped by the KEGG pathway of their KEGG reaction, so a group may be only a fragment of its pathway. Arrows are two-way because the pipeline did not curate directions.

1. Urea amidohydrolase (MNXR5297_i), EC 3.5.1.5
   2 H(+) + urea + H2O <=> CO(2) + 2 NH4(+)  (intracellular)
   Genes: CPC735_069440